A KEGG organism pathway
Organism: Alicyclobacillus acidocaldarius subsp. acidocaldarius DSM 446 (Prokaryotes > Bacteria > Bacilli > Alicyclobacillus)
The steps and any description are KEGG's general ones. This genome's genes are matched to them by orthology.

Reaction sequence 1 (genes listed for only part of it)
1. Tetrahydrofolate <=> 5,10-Methylenetetrahydrofolate. 5,10-Methylenetetrahydrofolate + Glycine + H2O <=> Tetrahydrofolate + L-Serine (R00945, EC 2.1.2.1). Catalysed by glycine hydroxymethyltransferase: Aaci_2768.
2. 5,10-Methylenetetrahydrofolate <=> 5,10-Methenyltetrahydrofolate. 5,10-Methylenetetrahydrofolate + NADP+ <=> 5,10-Methenyltetrahydrofolate + NADPH (R01220, EC 1.5.1.5). Catalysed by methylenetetrahydrofolate dehydrogenase (NADP+) / methenyltetrahydrofolate cyclohydrolase: Aaci_1777, Aaci_2840.
3. 5,10-Methenyltetrahydrofolate <=> 10-Formyltetrahydrofolate. 5,10-Methenyltetrahydrofolate + H2O <=> 10-Formyltetrahydrofolate + H+ (R01655, EC 3.5.4.9). Catalysed by methylenetetrahydrofolate dehydrogenase (NADP+) / methenyltetrahydrofolate cyclohydrolase: Aaci_1777, Aaci_2840.
4. 10-Formyltetrahydrofolate <=> Tetrahydrofolate. Reaction R00943. No gene is listed for this step.

Reaction sequence 2 (genes listed for only part of it)
1. L-Methionine => S-Adenosyl-L-methionine. Orthophosphate + Diphosphate + S-Adenosyl-L-methionine <=> ATP + L-Methionine + H2O (R00177, EC 2.5.1.6). Catalysed by S-adenosylmethionine synthetase: Aaci_2574.
2. S-Adenosyl-L-methionine => S-Adenosyl-L-homocysteine. S-Adenosyl-L-methionine + DNA cytosine <=> S-Adenosyl-L-homocysteine + 5-Methylcytosine in DNA (R04858, EC 2.1.1.37). Catalysed by DNA (cytosine-5)-methyltransferase 1: Aaci_1132.
3. S-Adenosyl-L-homocysteine => L-Homocysteine. S-Adenosyl-L-homocysteine + H2O <=> Adenosine + L-Homocysteine (R00192, EC 3.13.2.1). Catalysed by adenosylhomocysteinase: Aaci_0360.
4. L-Serine + L-Homocysteine => L-Cystathionine. Reaction R01290. No gene is listed for this step.

Further reactions
* 5-Methyltetrahydrofolate <=> Tetrahydrofolate. 5-Methyltetrahydrofolate + L-Homocysteine <=> Tetrahydrofolate + L-Methionine (R00946, EC 2.1.1.13). Catalysed by methionine synthase / methylenetetrahydrofolate reductase (NADH): Aaci_1583.
* Tetrahydrofolate <=> 5,10-Methylenetetrahydrofolate. [Protein]-S8-aminomethyldihydrolipoyllysine + Tetrahydrofolate <=> Dihydrolipoylprotein + 5,10-Methylenetetrahydrofolate + Ammonia (R04125, EC 2.1.2.10). Catalysed by glycine cleavage system T protein (aminomethyltransferase): Aaci_1800.
* 5,10-Methylenetetrahydrofolate => 5-Methyltetrahydrofolate. 5-Methyltetrahydrofolate + NAD+ <=> 5,10-Methylenetetrahydrofolate + NADH + H+ (R07168, EC 1.5.1.54). Catalysed by methionine synthase / methylenetetrahydrofolate reductase (NADH): Aaci_1583.
* 5,10-Methenyltetrahydrofolate => Folinic acid. Folinic acid <=> 5,10-Methenyltetrahydrofolate + H2O (R02300, EC 2.1.2.10). Catalysed by glycine cleavage system T protein (aminomethyltransferase): Aaci_1800.
* Folinic acid => 5,10-Methenyltetrahydrofolate. ATP + Folinic acid + H+ <=> ADP + Orthophosphate + 5,10-Methenyltetrahydrofolate (R02301, EC 6.3.3.2). Catalysed by 5-formyltetrahydrofolate cyclo-ligase: Aaci_0375.
* 5,10-Methenyltetrahydrofolate => Tetrahydrofolate. 5'-Phosphoribosylglycinamide + 5,10-Methenyltetrahydrofolate + H2O <=> 5'-Phosphoribosyl-N-formylglycinamide + Tetrahydrofolate (R04326, EC 2.1.2.2). Catalysed by phosphoribosylglycinamide formyltransferase 1: Aaci_0218.
* 10-Formyltetrahydrofolate => Tetrahydrofolate. 10-Formyltetrahydrofolate + H2O <=> Formate + Tetrahydrofolate (R00944, EC 3.5.1.10). Catalysed by formyltetrahydrofolate deformylase: Aaci_2419.
* 10-Formyltetrahydrofolate <=> Tetrahydrofolate. 10-Formyltetrahydrofolate + 5'-Phosphoribosylglycinamide <=> Tetrahydrofolate + 5'-Phosphoribosyl-N-formylglycinamide (R04325, EC 2.1.2.2). Catalysed by phosphoribosylglycinamide formyltransferase 1: Aaci_0218.
* 10-Formyltetrahydrofolate <=> Tetrahydrofolate. 10-Formyltetrahydrofolate + 1-(5'-Phosphoribosyl)-5-amino-4-imidazolecarboxamide <=> Tetrahydrofolate + 1-(5'-Phosphoribosyl)-5-formamido-4-imidazolecarboxamide (R04560, EC 2.1.2.3). Catalysed by phosphoribosylaminoimidazolecarboxamide formyltransferase / IMP cyclohydrolase: Aaci_0400.

Other genes on the map
* Aaci_1799: Glycine dehydrogenase (decarboxylating) [K00282; EC 1.4.4.2]
* Aaci_1798: Glycine dehydrogenase (decarboxylating) [K00283; EC 1.4.4.2]
* Aaci_0454: dihydrolipoamide dehydrogenase [K00382; EC 1.8.1.4]
* Aaci_1698: glycine cleavage system H protein [K02437]

The pathway described above: One carbon pool by folate - Alicyclobacillus acidocaldarius subsp. acidocaldarius DSM 446
KEGG pathway aac00670
Class: Metabolism > Metabolism of cofactors and vitamins

Modules complete in this genome
* Glycine cleavage system (M00621)
